Porphyrin metabolism - Streptomyces auratus
KEGG pathway sauh00860
Organism: Streptomyces auratus (Prokaryotes > Bacteria > Actinomycetota > Streptomyces)
Derived from the reference map by orthology, which does not show that the pathway is active here.
Class: Metabolism > Metabolism of cofactors and vitamins

Porphyrins are a group of chemical compounds with the backbone ring structure consisting of four linked pyrrole units. Metal complexes of porphyrins, as well as those of corrinoids with the one-carbon shorter ring structure, play important biological roles. They include iron-containing heme, magnesium-containing chlorophyll, nickel-containing coenzyme F430 and cobalt-containing cobamide (such as vitamin B12 coenzyme) as shown in this map.

## Heme biosynthesis, bacteria, glutamyl-tRNA => coproporphyrin III => heme (module M00926, complete in this genome)
(1) L-Glutamyl-tRNA(Glu) => (S)-4-Amino-5-oxopentanoate. L-Glutamyl-tRNA(Glu) + NADPH + H+ <=> (S)-4-Amino-5-oxopentanoate + tRNA(Glu) + NADP+ (R04109, EC 1.2.1.70). Catalysed by glutamyl-tRNA reductase: SU9_015505.
(2) (S)-4-Amino-5-oxopentanoate => 5-Aminolevulinate. 5-Aminolevulinate <=> (S)-4-Amino-5-oxopentanoate (R02272, EC 5.4.3.8). Catalysed by glutamate-1-semialdehyde 2,1-aminomutase: hemL (SU9_015375).
(3) 5-Aminolevulinate => Porphobilinogen. 2 5-Aminolevulinate <=> Porphobilinogen + 2 H2O (R00036, EC 4.2.1.24). Catalysed by porphobilinogen synthase: hemB (SU9_015480).
(4) Porphobilinogen => Hydroxymethylbilane. 4 Porphobilinogen + H2O <=> Hydroxymethylbilane + 4 Ammonia (R00084, EC 2.5.1.61). Catalysed by hydroxymethylbilane synthase: hemC (SU9_001245), hemC (SU9_015500).
(5) Hydroxymethylbilane => Uroporphyrinogen III. Hydroxymethylbilane <=> Uroporphyrinogen III + H2O (R03165, EC 4.2.1.75). Catalysed by uroporphyrinogen-III synthase: SU9_012595; uroporphyrinogen III methyltransferase / synthase: SU9_015495.
(6) Uroporphyrinogen III => Coproporphyrinogen III. Uroporphyrinogen III <=> Coproporphyrinogen III + 4 CO2 (R03197, EC 4.1.1.37). Catalysed by uroporphyrinogen decarboxylase: hemE (SU9_027235).
(7) Coproporphyrinogen III => Coproporphyrin III. Coproporphyrinogen III + 3 Oxygen <=> Coproporphyrin III + 3 Hydrogen peroxide (R04178, EC 1.3.3.15). Catalysed by protoporphyrinogen/coproporphyrinogen III oxidase: hemG (SU9_027250).
(8) Coproporphyrin III => Fe-coproporphyrin III. Fe-coproporphyrin III + 2 H+ <=> Coproporphyrin III + Fe2+ (R11329, EC 4.99.1.9). Catalysed by protoporphyrin/coproporphyrin ferrochelatase: SU9_026315.
(9) Fe-coproporphyrin III => Heme. Fe-coproporphyrin III + 2 Hydrogen peroxide <=> Heme + 2 CO2 + 4 H2O (R11522, EC 1.3.98.5). Catalysed by hydrogen peroxide-dependent heme synthase: SU9_027255.

## Siroheme biosynthesis, glutamyl-tRNA => siroheme (module M00846, complete in this genome)
(1) L-Glutamyl-tRNA(Glu) => (S)-4-Amino-5-oxopentanoate. Reaction R04109 (SU9_015505), as in step 1 of module M00926.
(2) (S)-4-Amino-5-oxopentanoate => 5-Aminolevulinate. Reaction R02272 (hemL), as in step 2 of module M00926.
(3) 5-Aminolevulinate => Porphobilinogen. Reaction R00036 (hemB), as in step 3 of module M00926.
(4) Porphobilinogen => Hydroxymethylbilane. Reaction R00084 (hemC), as in step 4 of module M00926.
(5) Hydroxymethylbilane => Uroporphyrinogen III. Reaction R03165 (SU9_012595, SU9_015495), as in step 5 of module M00926.
(6) Uroporphyrinogen III => Precorrin 2. 2 S-Adenosyl-L-methionine + Uroporphyrinogen III <=> 2 S-Adenosyl-L-homocysteine + Precorrin 2 (R03194, EC 2.1.1.107). Catalysed by uroporphyrin-III C-methyltransferase / precorrin-2 dehydrogenase / sirohydrochlorin ferrochelatase: cobA (SU9_005505); uroporphyrinogen III methyltransferase / synthase: SU9_015495.
(7) Precorrin 2 => Sirohydrochlorin. Precorrin 2 + NAD+ <=> Sirohydrochlorin + NADH + H+ (R03947, EC 1.3.1.76). Catalysed by uroporphyrin-III C-methyltransferase / precorrin-2 dehydrogenase / sirohydrochlorin ferrochelatase: cobA.
(8) Sirohydrochlorin => Siroheme. Siroheme + 2 H+ <=> Fe2+ + Sirohydrochlorin (R02864, EC 4.99.1.4). Catalysed by uroporphyrin-III C-methyltransferase / precorrin-2 dehydrogenase / sirohydrochlorin ferrochelatase: cobA.

## Cobalamin biosynthesis, anaerobic, uroporphyrinogen III => sirohydrochlorin => cobyrinate a,c-diamide (module M00924, partly present)
(1) Uroporphyrinogen III => Precorrin 2. Reaction R03194 (cobA, SU9_015495), as in step 6 of module M00846.
(2) Precorrin 2 => Sirohydrochlorin. Reaction R03947 (cobA), as in step 7 of module M00846.
(3) Sirohydrochlorin => Cobalt-sirohydrochlorin. Sirohydrochlorin + Cobalt ion <=> Cobalt-sirohydrochlorin + 2 H+ (R05807, EC 4.99.1.3). Catalysed by sirohydrochlorin cobaltochelatase: SU9_007310.
(4) Cobalt-sirohydrochlorin => Cobalt-factor III. Cobalt-sirohydrochlorin + S-Adenosyl-L-methionine <=> Cobalt-factor III + S-Adenosyl-L-homocysteine (R05808, EC 2.1.1.151). Catalysed by precorrin-2 C20-methyltransferase / precorrin-3B C17-methyltransferase: SU9_016580.
(5) Cobalt-factor III => Cobalt-precorrin 4. Reaction R11580. No gene is listed for this step.
(6) Cobalt-precorrin 4 => Cobalt-precorrin 5A. Cobalt-precorrin 4 + S-Adenosyl-L-methionine <=> Cobalt-precorrin 5A + S-Adenosyl-L-homocysteine (R05810, EC 2.1.1.271). Catalysed by precorrin-4/cobalt-precorrin-4 C11-methyltransferase: cobM (SU9_016635).
(7) Cobalt-precorrin 5A => Cobalt-precorrin 5B. Reaction R07772. No gene is listed for this step.
(8) Cobalt-precorrin 5B => Cobalt-precorrin 6. Cobalt-precorrin 5B + S-Adenosyl-L-methionine <=> Cobalt-precorrin 6 + S-Adenosyl-L-homocysteine (R07773, EC 2.1.1.195). Catalysed by cobalt-precorrin-5B (C1)-methyltransferase: SU9_016625.
(9) Cobalt-precorrin 6 => Cobalt-dihydro-precorrin 6. Cobalt-precorrin 6 + NADH + H+ <=> Cobalt-dihydro-precorrin 6 + NAD+ (R05812, EC 1.3.1.106). Catalysed by precorrin-6A/cobalt-precorrin-6A reductase: SU9_016620.
(10) Cobalt-dihydro-precorrin 6 => Cobalt-precorrin 7. Cobalt-dihydro-precorrin 6 + S-Adenosyl-L-methionine <=> Cobalt-precorrin 7 + S-Adenosyl-L-homocysteine + CO2 (R07774, EC 2.1.1.196). Catalysed by precorrin-6B C5,15-methyltransferase / cobalt-precorrin-6B C5,C15-methyltransferase: cbiE (SU9_005515), SU9_016640.
(11) Cobalt-precorrin 7 => Cobalt-precorrin 8. Cobalt-precorrin 7 + S-Adenosyl-L-methionine <=> Cobalt-precorrin 8 + S-Adenosyl-L-homocysteine (R07775, EC 2.1.1.289). Catalysed by precorrin-6B C5,15-methyltransferase / cobalt-precorrin-6B C5,C15-methyltransferase: cbiE, SU9_016640.
(12) Cobalt-precorrin 8 <=> Cobyrinate (R05814, EC 5.4.99.60). Catalysed by precorrin-8X/cobalt-precorrin-8 methylmutase: SU9_016575.
(13) Cobyrinate => Cob(II)yrinate a,c diamide. Cobyrinate + 2 L-Glutamine + 2 ATP + 2 H2O <=> Cob(II)yrinate a,c diamide + 2 L-Glutamate + 2 ADP + 2 Orthophosphate (R05815, EC 6.3.5.11). Catalysed by cobyrinic acid a,c-diamide synthase: SU9_007300.

## Cobalamin biosynthesis, aerobic, uroporphyrinogen III => precorrin 2 => cobyrinate a,c-diamide (module M00925, partly present)
(1) Uroporphyrinogen III => Precorrin 2. Reaction R03194 (cobA, SU9_015495), as in step 6 of module M00846.
(2) Precorrin 2 => Precorrin 3A. S-Adenosyl-L-methionine + Precorrin 2 <=> S-Adenosyl-L-homocysteine + Precorrin 3A + H+ (R03948, EC 2.1.1.130). Catalysed by precorrin-2 C20-methyltransferase / precorrin-3B C17-methyltransferase: SU9_016580.
(3) Precorrin 3A => Precorrin 3B. Precorrin 3A + Oxygen + NADH + H+ <=> Precorrin 3B + NAD+ + H2O (R05217, EC 1.14.13.83). Catalysed by precorrin-3B synthase: cobG (SU9_016570).
(4) Precorrin 3B => Precorrin 4. S-Adenosyl-L-methionine + Precorrin 3B <=> S-Adenosyl-L-homocysteine + Precorrin 4 (R05180, EC 2.1.1.131). Catalysed by precorrin-2 C20-methyltransferase / precorrin-3B C17-methyltransferase: SU9_016580.
(5) Precorrin 4 => Precorrin 5. S-Adenosyl-L-methionine + Precorrin 4 <=> S-Adenosyl-L-homocysteine + Precorrin 5 (R05181, EC 2.1.1.133). Catalysed by precorrin-4/cobalt-precorrin-4 C11-methyltransferase: cobM.
(6) Precorrin 5 => Precorrin 6X. Reaction R05219. No gene is listed for this step.
(7) Precorrin 6X => Precorrin 6Y. Precorrin 6Y + NADP+ <=> Precorrin 6X + NADPH + H+ (R05150, EC 1.3.1.54). Catalysed by precorrin-6A/cobalt-precorrin-6A reductase: SU9_016620.
(8) Precorrin 6Y => Precorrin 8X. 2 S-Adenosyl-L-methionine + Precorrin 6Y <=> 2 S-Adenosyl-L-homocysteine + Precorrin 8X + CO2 (R05149, EC 2.1.1.132). Catalysed by precorrin-6B C5,15-methyltransferase / cobalt-precorrin-6B C5,C15-methyltransferase: cbiE, SU9_016640.
(9) Precorrin 8X <=> Hydrogenobyrinate (R05177, EC 5.4.99.61). Catalysed by precorrin-8X/cobalt-precorrin-8 methylmutase: SU9_016575.
(10) Hydrogenobyrinate => Hydrogenobyrinate a,c diamide. Hydrogenobyrinate + 2 L-Glutamine + 2 ATP + 2 H2O <=> Hydrogenobyrinate a,c diamide + 2 Orthophosphate + 2 L-Glutamate + 2 ADP (R05224, EC 6.3.5.9). Catalysed by cobyrinic acid a,c-diamide synthase: SU9_007300.
(11) Hydrogenobyrinate a,c diamide => Cob(II)yrinate a,c diamide. Hydrogenobyrinate a,c diamide + Cobalt ion + ATP + H2O <=> Cob(II)yrinate a,c diamide + Orthophosphate + ADP + H+ (R05227, EC 6.6.1.2). Catalysed by cobaltochelatase CobN: cobN (SU9_016565).

## Heme biosynthesis, plants and bacteria, glutamate => heme (module M00121, partly present)
(1) L-Glutamate => L-Glutamyl-tRNA(Glu). tRNA(Glu) + L-Glutamate + ATP <=> L-Glutamyl-tRNA(Glu) + Diphosphate + AMP (R05578, EC 6.1.1.17). Catalysed by glutamyl-tRNA synthetase: SU9_024995.
(2) L-Glutamyl-tRNA(Glu) => (S)-4-Amino-5-oxopentanoate. Reaction R04109 (SU9_015505), as in step 1 of module M00926.
(3) (S)-4-Amino-5-oxopentanoate => 5-Aminolevulinate. Reaction R02272 (hemL), as in step 2 of module M00926.
(4) 5-Aminolevulinate => Porphobilinogen. Reaction R00036 (hemB), as in step 3 of module M00926.
(5) Porphobilinogen => Hydroxymethylbilane. Reaction R00084 (hemC), as in step 4 of module M00926.
(6) Hydroxymethylbilane => Uroporphyrinogen III. Reaction R03165 (SU9_012595, SU9_015495), as in step 5 of module M00926.
(7) Uroporphyrinogen III => Coproporphyrinogen III. Reaction R03197 (hemE), as in step 6 of module M00926.
(8) Coproporphyrinogen III => Protoporphyrinogen IX. Reaction R03220 or R06895. No gene is listed for this step.
(9) Protoporphyrinogen IX => Protoporphyrin. Protoporphyrinogen IX + 3 Oxygen <=> Protoporphyrin + 3 Hydrogen peroxide (R03222, EC 1.3.3.4). Catalysed by protoporphyrinogen/coproporphyrinogen III oxidase: hemG.
(10) Protoporphyrin => Heme. Protoporphyrin + Fe2+ <=> Heme + 2 H+ (R00310, EC 4.98.1.1). Catalysed by protoporphyrin/coproporphyrin ferrochelatase: SU9_026315.

## Cobalamin biosynthesis, cobyrinate a,c-diamide => cobalamin (module M00122, partly present)
(1) Cob(II)yrinate a,c diamide => Adenosyl cobyrinate a,c diamide. 2 ATP + 2 Cob(II)yrinate a,c diamide + [Reduced NADPH---hemoprotein reductase] <=> 2 Triphosphate + 2 Adenosyl cobyrinate a,c diamide + [Oxidized NADPH---hemoprotein reductase] (R12184, EC 2.5.1.17). Catalysed by cob(I)alamin adenosyltransferase: SU9_024055; cob(I)alamin adenosyltransferase: cobO (SU9_007295).
(2) Adenosyl cobyrinate a,c diamide => Adenosyl cobyrinate hexaamide. Adenosyl cobyrinate a,c diamide + 4 L-Glutamine + 4 ATP + 4 H2O <=> Adenosyl cobyrinate hexaamide + 4 L-Glutamate + 4 Orthophosphate + 4 ADP (R05225, EC 6.3.5.10). Catalysed by adenosylcobyric acid synthase: SU9_007285.
(3) Adenosyl cobyrinate hexaamide => Adenosyl cobinamide. ATP + Adenosyl cobyrinate hexaamide + (R)-1-Aminopropan-2-ol <=> ADP + Orthophosphate + Adenosyl cobinamide (R07302, EC 6.3.1.10). Catalysed by adenosylcobinamide-phosphate synthase: SU9_007280.
(4) Adenosyl cobinamide => Adenosyl cobinamide phosphate. Reaction R05221 or R06558. No gene is listed for this step.
- Alternative to steps 3-4: Adenosyl cobyrinate hexaamide => Adenosyl cobinamide phosphate. Adenosyl cobyrinate hexaamide + D-1-Aminopropan-2-ol O-phosphate + ATP <=> Adenosyl cobinamide phosphate + ADP + Orthophosphate (R06529, EC 6.3.1.10). Catalysed by adenosylcobinamide-phosphate synthase: SU9_007280.
(5) Adenosyl cobinamide phosphate => Adenosine-GDP-cobinamide. Reaction R05222. No gene is listed for this step.
(6) New starting compound: Dimethylbenzimidazole => N1-(5-Phospho-alpha-D-ribosyl)-5,6-dimethylbenzimidazole. Nicotinate D-ribonucleotide + Dimethylbenzimidazole <=> Nicotinate + N1-(5-Phospho-alpha-D-ribosyl)-5,6-dimethylbenzimidazole + H+ (R04148, EC 2.4.2.21). Catalysed by nicotinate-nucleotide--dimethylbenzimidazole phosphoribosyltransferase: cobT (SU9_005510), cobT (SU9_008750).
(7) N1-(5-Phospho-alpha-D-ribosyl)-5,6-dimethylbenzimidazole => alpha-Ribazole. N1-(5-Phospho-alpha-D-ribosyl)-5,6-dimethylbenzimidazole + H2O <=> alpha-Ribazole + Orthophosphate (R04594, EC 3.1.3.73). Catalysed by ribonuclease H / adenosylcobalamin/alpha-ribazole phosphatase: SU9_009365.
(8) Adenosine-GDP-cobinamide + alpha-Ribazole => Cobamide coenzyme. Cobamide coenzyme + GMP <=> Adenosine-GDP-cobinamide + alpha-Ribazole (R05223, EC 2.7.8.26). Catalysed by adenosylcobinamide-GDP ribazoletransferase: SU9_008770.

## Further reactions
- Cob(I)yrinate a,c diamide => Adenosyl cobyrinate a,c diamide. Cob(I)yrinate a,c diamide + ATP <=> Adenosyl cobyrinate a,c diamide + Triphosphate (R05220, EC 2.5.1.17). Catalysed by cob(I)alamin adenosyltransferase: SU9_024055; cob(I)alamin adenosyltransferase: cobO.
- Uroporphyrinogen I => Coproporphyrinogen I. Uroporphyrinogen I <=> Coproporphyrinogen I + 4 CO2 (R04972, EC 4.1.1.37). Catalysed by uroporphyrinogen decarboxylase: hemE.
- Protoporphyrin => Magnesium protoporphyrin. ATP + Protoporphyrin + Magnesium cation + H2O <=> ADP + Orthophosphate + Magnesium protoporphyrin + 2 H+ (R03877, EC 6.6.1.1). Catalysed by magnesium chelatase subunit D: SU9_007290.
- Fe2+ => Fe3+. Oxygen + 4 Fe2+ + 4 H+ <=> 4 Fe3+ + 2 H2O (R00078, EC 1.16.3.1). Catalysed by bacterioferritin: SU9_000570, bfr (SU9_008470); multicopper oxidase: SU9_009055.
- Biliverdin => Bilirubin. Bilirubin + Oxidised coenzyme F420-(gamma-Glu)n <=> Biliverdin + Reduced coenzyme F420-(gamma-Glu)n (R12481, EC 1.3.98.-). Catalysed by F420H(2)-dependent biliverdin reductase: SU9_016125.
- Heme => Heme O. Heme + H2O + trans,trans-Farnesyl diphosphate <=> Heme O + Diphosphate (R07411, EC 2.5.1.141). Catalysed by heme o synthase: SU9_007550.
- Heme O => Heme A. Heme O + H2O + 2 Acceptor <=> Heme A + 2 Reduced acceptor (R07412, EC 1.17.99.9). Catalysed by heme a synthase: SU9_007535.
- Heme => Biliverdin + Fe2+. Heme + 6 Reduced ferredoxin + 3 Oxygen + 6 H+ <=> Biliverdin + Fe2+ + CO + 6 Oxidized ferredoxin + 3 H2O (R11579, EC 1.14.15.20). Catalysed by heme oxygenase (biliverdin-producing, ferredoxin): SU9_009175.
- Cob(I)alamin => Cobamide coenzyme. ATP + Cob(I)alamin <=> Triphosphate + Cobamide coenzyme (R01492, EC 2.5.1.17). Catalysed by cob(I)alamin adenosyltransferase: SU9_024055; cob(I)alamin adenosyltransferase: cobO.
- Cobinamide => Adenosyl cobinamide. ATP + Cobinamide <=> Triphosphate + Adenosyl cobinamide (R07268, EC 2.5.1.17). Catalysed by cob(I)alamin adenosyltransferase: SU9_024055; cob(I)alamin adenosyltransferase: cobO.

## Modules complete in this genome
- Siroheme biosynthesis, glutamyl-tRNA => siroheme (M00846)
- Heme biosynthesis, bacteria, glutamyl-tRNA => coproporphyrin III => heme (M00926)
